Organism: Natrinema pellirubrum DSM 15624. Proteins placed by automatic annotation (unreviewed entries).

Sub-pathway: L-glutamate 5-semialdehyde from L-glutamate
Step 1 of 2: glutamate 5-kinase (EC 2.7.2.11). Genes: proB (C488_03570, L9Z4K3)
  L-glutamate + ATP = L-glutamyl 5-phosphate + ADP [RHEA:14877]
Step 2 of 2: glutamate-5-semialdehyde dehydrogenase (EC 1.2.1.41). Genes: proA (C488_03565, L0JHK5)
  L-glutamate 5-semialdehyde + phosphate + NADP(+) = L-glutamyl 5-phosphate + NADPH + H(+) [RHEA:19541]

Sub-pathway: L-proline from L-glutamate 5-semialdehyde
Step 1 of 1: pyrroline-5-carboxylate reductase (EC 1.5.1.2). Genes: proC (C488_03575, L9Z573)
  L-proline + NAD(+) = (S)-1-pyrroline-5-carboxylate + NADH + 2 H(+) [RHEA:14105]
  L-proline + NADP(+) = (S)-1-pyrroline-5-carboxylate + NADPH + 2 H(+) [RHEA:14109]

Pathway: L-proline biosynthesis (amino-acid biosynthesis) in Natrinema pellirubrum DSM 15624.
